Organism: Leptospira biflexa strain Patoc 1 Ames, genome GCF_000017605.1 (Spirochaetota); 16 of 20 orthologous groups of one pathway present.

- PurF, Glutamine phosphoribosylpyrophosphate amidotransferase (COG0034; EC 2.4.2.14): LBF_RS00855 (WP_012387207.1, 475 aa)
- PurD, Phosphoribosylamine-glycine ligase (COG0151; EC 6.3.4.13): LBF_RS01235 (WP_012387284.1, 425 aa)
- PurN, Folate-dependent phosphoribosylglycinamide formyltransferase (COG0299; EC 2.1.2.2): LBF_RS07225 (WP_012388456.1, 204 aa)
- PurT, Formate-dependent phosphoribosylglycinamide formyltransferase (COG0027; EC 2.1.2.-): LBF_RS13475 (WP_012389673.1, 391 aa)
- PurL1, Phosphoribosylformylglycinamidine (FGAM) synthase, synthetase domain (COG0046; EC 6.3.5.3): LBF_RS10635 (WP_012389126.1, 748 aa)
- PurL2, Phosphoribosylformylglycinamidine (FGAM) synthase, glutamine amidotransferase domain (COG0047; EC 6.3.5.3): LBF_RS09500 (WP_012388904.1, 215 aa)
- PurS, Phosphoribosylformylglycinamidine (FGAM) synthase, PurS subunit (COG1828; EC 6.3.5.3): LBF_RS09505 (WP_012388905.1, 82 aa)
- PurM, Phosphoribosylaminoimidazole (AIR) synthetase (COG0150; EC 6.3.3.1): LBF_RS04490 (WP_012387921.1, 342 aa)
- PurK, Phosphoribosylaminoimidazole carboxylase (NCAIR synthetase) (COG0026; EC 6.3.4.18): LBF_RS08675 (WP_041769823.1, 365 aa)
- PurE, Phosphoribosylcarboxyaminoimidazole (NCAIR) mutase (COG0041; EC 5.4.99.18): LBF_RS08670 (WP_012388738.1, 165 aa)
- PurC, Phosphoribosylaminoimidazole-succinocarboxamide (SAICAR) synthase (COG0152; EC 6.3.2.6): LBF_RS09510 (WP_012388906.1, 285 aa)
- PurB, Adenylosuccinate lyase (COG0015; EC 4.3.2.2): LBF_RS00250 (WP_012387087.1, 434 aa)
- PurH, Phosphoribosylaminoimidazolecarboxamide formyltransferase (AICAR transformylase) (COG0138; EC 2.1.2.3): LBF_RS07220 (WP_012388455.1, 513 aa)
- PurA, Adenylosuccinate synthase (COG0104; EC 6.3.4.4): LBF_RS09560 (WP_012388915.1, 424 aa)
- GuaA1, GMP synthase, glutamine amidotransferase domain (COG0518; EC 6.3.5.2): LBF_RS07975 (WP_012388600.1, 599 aa), LBF_RS14035 (WP_012389787.1, 229 aa)
- GuaA2, GMP synthase, PP-ATPase domain/subunit (COG0519; EC 6.3.5.2): LBF_RS07975 (WP_012388600.1, 599 aa)
Not found in this genome: PurU (COG0788), PurP (COG1759), PurO (COG3363), GuaB (COG0516)

Pathway or system: Purine biosynthesis.
